Organism: Telmatospirillum siberiense. Proteins placed by automatic annotation (unreviewed entries).

Sub-pathway: 1,4-dihydroxy-2-naphthoate from chorismate
Step 2 of 7: 2-succinyl-5-enolpyruvyl-6-hydroxy-3-cyclohexene-1-carboxylic-acid synthase (EC 2.2.1.9). Genes: menD (CWS72_25900, A0A2N3PMH6)
  isochorismate + 2-oxoglutarate + H(+) = 5-enolpyruvoyl-6-hydroxy-2-succinyl-cyclohex-3-ene-1-carboxylate + CO2 [RHEA:25593]
Step 6 of 7: 1,4-dihydroxy-2-naphthoyl-CoA synthase (EC 4.1.3.36). Genes: menB (CWS72_25905, A0A2N3PMH3)
  2-succinylbenzoyl-CoA + H(+) = 1,4-dihydroxy-2-naphthoyl-CoA + H2O [RHEA:26562]

Pathway: 1,4-dihydroxy-2-naphthoate biosynthesis (quinol/quinone metabolism) in Telmatospirillum siberiense.
